Organism: Cucumis sativus L.
Source: MapMan bin assignment (PLAZA 5.0)

Component (1):
CsaV3_1G037790

Component (1):
CsaV3_2G029460

MapMan bin: RNA processing > RNA modification > tRNA methylation > TRM6-TRM61 tRNA adenosine-methyltransferase complex
Identifier: 16.5.7.1
Parent bin: RNA processing > RNA modification > tRNA methylation
Child terms with annotated genes: RNA processing > RNA modification > tRNA methylation > TRM6-TRM61 tRNA adenosine-methyltransferase complex > component TRM61 (1); RNA processing > RNA modification > tRNA methylation > TRM6-TRM61 tRNA adenosine-methyltransferase complex > component TRM6 (1)
